Pathway: Pantothenate and CoA biosynthesis - Pulveribacter suum
KEGG pathway melm00770
Organism: Pulveribacter suum (Prokaryotes > Bacteria > Betaproteobacteria > Pulveribacter)
Genes are placed on KEGG's reference pathway by orthology. The organism may not use every step.
Class: Metabolism > Metabolism of cofactors and vitamins

Pantothenate biosynthesis, valine/L-aspartate => pantothenate (module M00119, complete in this genome):
1) L-Valine <=> 3-Methyl-2-oxobutanoic acid. L-Valine + 2-Oxoglutarate <=> 3-Methyl-2-oxobutanoic acid + L-Glutamate (R01214, EC 2.6.1.42). Catalysed by branched-chain amino acid aminotransferase: C7H73_02390.
2) 3-Methyl-2-oxobutanoic acid => 2-Dehydropantoate. 5,10-Methylenetetrahydrofolate + 3-Methyl-2-oxobutanoic acid + H2O <=> Tetrahydrofolate + 2-Dehydropantoate (R01226, EC 2.1.2.11). Catalysed by 3-methyl-2-oxobutanoate hydroxymethyltransferase: panB (C7H73_04920).
3) 2-Dehydropantoate <=> (R)-Pantoate. (R)-Pantoate + NADP+ <=> 2-Dehydropantoate + NADPH + H+ (R02472, EC 1.1.1.169). Catalysed by 2-dehydropantoate 2-reductase: C7H73_12000.
4) New starting compound: L-Aspartate => beta-Alanine. L-Aspartate <=> beta-Alanine + CO2 (R00489, EC 4.1.1.11). Catalysed by aspartate 1-decarboxylase: C7H73_04955.
5) (R)-Pantoate + beta-Alanine => Pantothenate. ATP + (R)-Pantoate + beta-Alanine <=> AMP + Diphosphate + Pantothenate (R02473, EC 6.3.2.1). Catalysed by pantoate--beta-alanine ligase: C7H73_04915.

Coenzyme A biosynthesis, pantothenate => CoA (module M00120, complete in this genome):
1) Pantothenate => D-4'-Phosphopantothenate. ATP + Pantothenate <=> ADP + D-4'-Phosphopantothenate (R03018, EC 2.7.1.33). Catalysed by type III pantothenate kinase: C7H73_15110.
2) D-4'-Phosphopantothenate => (R)-4'-Phosphopantothenoyl-L-cysteine. CTP + D-4'-Phosphopantothenate + L-Cysteine <=> CMP + Diphosphate + (R)-4'-Phosphopantothenoyl-L-cysteine (R04231, EC 6.3.2.5). Catalysed by phosphopantothenoylcysteine decarboxylase / phosphopantothenate---cysteine ligase: coaBC (C7H73_13165).
3) (R)-4'-Phosphopantothenoyl-L-cysteine => Pantetheine 4'-phosphate. (R)-4'-Phosphopantothenoyl-L-cysteine <=> Pantetheine 4'-phosphate + CO2 (R03269, EC 4.1.1.36). Catalysed by phosphopantothenoylcysteine decarboxylase / phosphopantothenate---cysteine ligase: coaBC.
4) Pantetheine 4'-phosphate <=> Dephospho-CoA. ATP + Pantetheine 4'-phosphate <=> Diphosphate + Dephospho-CoA (R03035, EC 2.7.7.3). Catalysed by pantetheine-phosphate adenylyltransferase: C7H73_04835.
5) Dephospho-CoA => CoA. ATP + Dephospho-CoA <=> ADP + CoA (R00130, EC 2.7.1.24). Catalysed by dephospho-CoA kinase: C7H73_13850.

Further reactions:
* 3-Aminopropanal => beta-Alanine. 3-Aminopropanal + NAD+ + H2O <=> beta-Alanine + NADH + H+ (R00904, EC 1.2.1.3). Catalysed by aldehyde dehydrogenase (NAD+): C7H73_09760.
* CoA + Apo-[acyl-carrier protein] => Acyl-carrier protein + Adenosine 3',5'-bisphosphate. CoA + Apo-[acyl-carrier protein] <=> Adenosine 3',5'-bisphosphate + Acyl-carrier protein (R01625, EC 2.7.8.7). Catalysed by holo-[acyl-carrier protein] synthase: acpS (C7H73_11295), C7H73_05910.
* Pyruvate => (S)-2-Acetolactate. (S)-2-Acetolactate + CO2 <=> 2 Pyruvate (R00226, EC 2.2.1.6). Catalysed by acetolactate synthase I/II/III large subunit: C7H73_07325, C7H73_13015, ilvB (C7H73_08975); acetolactate synthase I/III small subunit: C7H73_08980.
* (S)-2-Acetolactate => (R)-2,3-Dihydroxy-3-methylbutanoate. (R)-2,3-Dihydroxy-3-methylbutanoate + NADP+ <=> (S)-2-Acetolactate + NADPH + H+ (R04439, EC 1.1.1.86). Catalysed by ketol-acid reductoisomerase: C7H73_08985.
* (R)-2,3-Dihydroxy-3-methylbutanoate => 3-Methyl-2-oxobutanoic acid. (R)-2,3-Dihydroxy-3-methylbutanoate <=> 3-Methyl-2-oxobutanoic acid + H2O (R04441, EC 4.2.1.9). Catalysed by dihydroxy-acid dehydratase: C7H73_06850.
* 3-Ureidopropionate => beta-Alanine. 3-Ureidopropionate + H2O <=> beta-Alanine + CO2 + Ammonia (R00905, EC 3.5.1.6). Catalysed by beta-ureidopropionase / N-carbamoyl-L-amino-acid hydrolase: uraD (C7H73_12290).
* Pantetheine => Pantetheine 4'-phosphate. ATP + Pantetheine <=> ADP + Pantetheine 4'-phosphate (R02971, EC 2.7.1.33). Catalysed by type III pantothenate kinase: C7H73_15110.
* N-((R)-Pantothenoyl)-L-cysteine => (R)-4'-Phosphopantothenoyl-L-cysteine. ATP + N-((R)-Pantothenoyl)-L-cysteine <=> ADP + (R)-4'-Phosphopantothenoyl-L-cysteine (R04391, EC 2.7.1.33). Catalysed by type III pantothenate kinase: C7H73_15110.

Compounds on the reference map, across all species:
CoA; Pyruvate; L-Aspartate; Adenosine 3',5'-bisphosphate; L-Cysteine; beta-Alanine; Uracil; 3-Methyl-2-oxobutanoic acid; L-Valine; Acyl-carrier protein; 5,6-Dihydrouracil; (R)-Pantoate; Spermine; Pantetheine; Pantothenate; Dephospho-CoA; 2-Dehydropantoate; (R)-4-Dehydropantoate; (R)-3,3-Dimethylmalate; Pantetheine 4'-phosphate; 3-Ureidopropionate; D-4'-Phosphopantothenate; Apo-[acyl-carrier protein]; N-((R)-Pantothenoyl)-L-cysteine; (R)-2,3-Dihydroxy-3-methylbutanoate; (R)-4'-Phosphopantothenoyl-L-cysteine; 3-Aminopropanal; Pantothenol; (S)-2-Acetolactate; (R)-4-Phosphopantoate

Modules complete in this genome:
* Valine/isoleucine biosynthesis, pyruvate => valine / 2-oxobutanoate => isoleucine (M00019)
* Pantothenate biosynthesis, valine/L-aspartate => pantothenate (M00119)
* Coenzyme A biosynthesis, pantothenate => CoA (M00120)

Related pathways:
* Glycolysis / Gluconeogenesis; Pyrimidine metabolism; Alanine, aspartate and glutamate metabolism; Cysteine and methionine metabolism; Arginine and proline metabolism; beta-Alanine metabolism; Propanoate metabolism
